L-methionine biosynthesis via de novo pathway in Enterococcus plantarum

Class: Amino-acid biosynthesis. Proteins placed by automatic annotation (unreviewed entries).

Sub-pathway: L-homoserine from L-aspartate
Step 1 of 3: aspartate kinase (EC 2.7.2.4). Genes: CI088_01000 (A0A2W3ZDP2)
  L-aspartate + ATP = 4-phospho-L-aspartate + ADP [RHEA:23776]
Step 2 of 3: aspartate-semialdehyde dehydrogenase (EC 1.2.1.11). Genes: asd (CI088_05695, A0A2W3ZFD8)
  L-aspartate 4-semialdehyde + phosphate + NADP(+) = 4-phospho-L-aspartate + NADPH + H(+) [RHEA:24284]
Step 3 of 3: homoserine dehydrogenase (EC 1.1.1.3). Genes: CI088_14750 (A0A2W4B426)
  L-homoserine + NADP(+) = L-aspartate 4-semialdehyde + NADPH + H(+) [RHEA:15761]

Sub-pathway: L-methionine from L-homocysteine (MetE route)
Step 1 of 1: 5-methyltetrahydropteroyltriglutamate--homocysteine S-methyltransferase (EC 2.1.1.14). Genes: metE (CI088_13375, A0A2W3Z9X4)
  5-methyltetrahydropteroyltri-L-glutamate + L-homocysteine = tetrahydropteroyltri-L-glutamate + L-methionine [RHEA:21196]

Sub-pathway: O-acetyl-L-homoserine from L-homoserine
Step 1 of 1: homoserine O-acetyltransferase (EC 2.3.1.31). Genes: metAA (CI088_08455, A0A2W3ZH11)
  L-homoserine + acetyl-CoA = O-acetyl-L-homoserine + CoA [RHEA:13701]
